# Butanoate metabolism - Primulina tabacum
KEGG pathway ptab00650
Organism: Primulina tabacum (Eukaryotes > Plants > Eudicots > African violet family)
Derived from the reference map by orthology, which does not show that the pathway is active here.
Only part of this genome's gene assignments is listed here.
Class: Metabolism > Carbohydrate metabolism

Reactions:
- Acetyl-CoA <=> Acetoacetyl-CoA. 2 Acetyl-CoA <=> CoA + Acetoacetyl-CoA (R00238, EC 2.3.1.9). Catalysed by acetyl-CoA C-acetyltransferase: 142517868, 142526393, 142552772, 142554837.
- Butanoic acid => Butanoyl-CoA. ATP + Butanoic acid + CoA <=> AMP + Diphosphate + Butanoyl-CoA (R01176, EC 6.2.1.2). Catalysed by acetate/butyrate---CoA ligase: 142517770.
- Crotonoyl-CoA <=> (S)-3-Hydroxybutanoyl-CoA. (S)-3-Hydroxybutanoyl-CoA <=> Crotonoyl-CoA + H2O (R03026, EC 4.2.1.17). Catalysed by enoyl-CoA hydratase: 142551097.
- 2-Oxoglutarate => 2-Hydroxyglutarate. 2-Hydroxyglutarate + FAD <=> 2-Oxoglutarate + FADH2 (R03534, EC 1.1.99.2). Catalysed by 2-hydroxyglutarate dehydrogenase: 142552060.
- 4-Hydroxybutanoic acid <=> Succinate semialdehyde. 4-Hydroxybutanoic acid + NADP+ <=> Succinate semialdehyde + H+ + NADPH (R09281, EC 1.1.1.-). Catalysed by glyoxylate/succinic semialdehyde reductase: 142546263.
